One subsystem of Path2Models BMID000000141857, a genome-scale metabolic model of Exiguobacterium sp. (strain ATCC BAA-1283 / AT1b): 1 reaction and 1 gene.
The model assigns no subsystems; reactions are grouped by the KEGG pathway of their KEGG reaction, so a group may be only a fragment of its pathway. Arrows are two-way because the pipeline did not curate directions.

1. R05599, EC 4.2.1.-
   H2O + (E)-2-benzylidenesuccinyl-CoA(5-) ⇌ 2-carboxymethyl-3-hydroxyphenylpropionyl-CoA  (intracellular)
   Genes: MetaCyc_GI4R_2595_MONOMER

Subsystem: Toluene degradation